Organism: Denitratisoma oestradiolicum DSM 16959, genome GCF_902813185.1 (Betaproteobacteria); 12 of 12 orthologous groups of one pathway present.

- ModA, ABC-type molybdate transport system, periplasmic component (COG0725): DENOEST_RS15010 (WP_145772196.1, 246 aa)
- ModB, ABC-type molybdate transport system, permease component (COG4149): DENOEST_RS15015 (WP_145772197.1, 226 aa)
- ModC, ABC-type molybdate transport system, ATPase component (COG4148): DENOEST_RS15020 (WP_145772198.1, 356 aa)
- MoaA, GTP 3',8-cyclase MoaA (COG2896; EC 4.1.99.22): DENOEST_RS05105 (WP_145771891.1, 339 aa), DENOEST_RS09465 (WP_232096487.1, 330 aa)
  GTP + AH2 + S-adenosyl-L-methionine = (8S)-3',8-cyclo-7,8-dihydroguanosine 5'-triphosphate + 5'-deoxyadenosine + L-methionine + A + H(+)
- MoaC, Molybdenum cofactor biosynthesis enzyme MoaC (COG0315; EC 4.6.1.17): DENOEST_RS06780 (WP_145769699.1, 158 aa)
  (8S)-3',8-cyclo-7,8-dihydroguanosine 5'-triphosphate = cyclic pyranopterin phosphate + diphosphate
- MoaE, Molybdopterin synthase catalytic subunit MoaE (COG0314; EC 2.8.1.12): DENOEST_RS04680 (WP_145771741.1, 154 aa)
  2 [molybdopterin-synthase sulfur-carrier protein]-C-terminal-Gly-aminoethanethioate + cyclic pyranopterin phosphate + H2O = molybdopterin + 2 [molybdopterin-synthase sulfur-carrier protein]-C-terminal Gly-Gly + 2 H(+)
- MoaD, Molybdopterin synthase sulfur carrier subunit MoaD (COG1977; EC 2.8.1.12): DENOEST_RS04675 (WP_145771740.1, 83 aa)
  2 [molybdopterin-synthase sulfur-carrier protein]-C-terminal-Gly-aminoethanethioate + cyclic pyranopterin phosphate + H2O = molybdopterin + 2 [molybdopterin-synthase sulfur-carrier protein]-C-terminal Gly-Gly + 2 H(+)
- MobA, Molybdopterin-guanine dinucleotide biosynthesis protein A (COG0746; EC 2.7.7.77): DENOEST_RS05100 (WP_145771890.1, 194 aa)
  Mo-molybdopterin + GTP + H(+) = Mo-molybdopterin guanine dinucleotide + diphosphate
- MobB, Molybdopterin-guanine dinucleotide biosynthesis adapter protein (COG1763): DENOEST_RS04670 (WP_145771739.1, 164 aa)
- ThiF, Molybdopterin biosynthesis adenylyltransferase (COG0476; EC 2.7.7.80): DENOEST_RS01965 (WP_145770511.1, 249 aa), DENOEST_RS08730 (WP_145769014.1, 267 aa), DENOEST_RS09510 (WP_145769161.1, 267 aa)
  [molybdopterin-synthase sulfur-carrier protein]-C-terminal Gly-Gly + ATP + H(+) = [molybdopterin-synthase sulfur-carrier protein]-C-terminal Gly-Gly-AMP + diphosphate
- MoeA, Molybdopterin Mo-transferase (COG0303; EC 2.10.1.1): DENOEST_RS02155 (WP_145770546.1, 396 aa), DENOEST_RS05825 (WP_145771675.1, 537 aa), DENOEST_RS10060 (WP_145770843.1, 540 aa)
  adenylyl-molybdopterin + molybdate = Mo-molybdopterin + AMP + H(+)
- MoaB, Molybdopterin adenylyltransferase MoaB/MogA (COG0521; EC 2.7.7.75): DENOEST_RS17025 (WP_145769458.1, 193 aa)
  molybdopterin + ATP + H(+) = adenylyl-molybdopterin + diphosphate

Pathway or system: Molybdopterin biosynthesis.
